Organism: Phyllostachys edulis
Source: MapMan bin assignment (PLAZA 5.0)

Genes assigned to this bin (27):
PH02Gene09104, PH02Gene02292, PH02Gene04789, PH02Gene10294, PH02Gene33304, PH02Gene33958, PH02Gene23315, PH02Gene00667, PH02Gene28524, PH02Gene44241, PH02Gene07890, PH02Gene46498, PH02Gene25171, PH02Gene34113, PH02Gene08793, PH02Gene44628, PH02Gene03817, PH02Gene07054, PH02Gene42034, PH02Gene30111, PH02Gene20327, PH02Gene24227, PH02Gene30739, PH02Gene17454, PH02Gene39016,
PH02Gene37647, PH02Gene05315

MapMan bin: RNA biosynthesis > transcriptional regulation > transcription factor (PLATZ)
Identifier: 15.5.41
Parent bin: RNA biosynthesis > transcriptional regulation
